Carbohydrate-active enzymes of one genome, by CAZy family (locus or protein name [GenBank protein]).
Glycoside Hydrolases (GH) in 55 proteins; GlycosylTransferases (GT) in 43 proteins; Carbohydrate Esterases (CE) in 5 proteins; Carbohydrate-Binding Modules (CBM) in 8 proteins

GH1 (4): HP431_18305 (BglA) [QKF29219.1]; HP431_19420 (AscB) [QKF29403.1]; HP431_01970 [QKF26244.1]; HP431_13795 (BglB) [QKF28385.1]
GH2 (3): HP431_01400 (UidA) [QKF26142.1]; HP431_07930 (LacZ) [QKF27342.1]; HP431_17040 (EbgA) [QKF28994.1]
GH3 (2): HP431_03920 (NagZ) [QKF26600.1]; HP431_22325 (BglX) [QKF29926.1]
GH4 (3): HP431_11740 (MelA) [QKF28023.1]; HP431_00795 (CelF) [QKF26032.1]; HP431_14000 (fragment) [QKF28423.1]
GH8 (1): HP431_14815 (BcsZ) [QKF28576.1]
GH13 (4): HP431_02955 (YcjM) [QKF26422.1]; HP431_14605 (MalS) [QKF28538.1]; HP431_10725 (TreC) [QKF27843.1]; HP431_23705 (AmyA) [QKF30158.1]
GH19 (1): HP431_19870 [QKF29480.1]
GH23 (4): HP431_09985 (SltY) [QKF27710.1]; HP431_20360 (MltF) [QKF29560.1]; HP431_03575 (EmtA) [QKF26533.1]; HP431_17955 (MltC) [QKF30389.1]
GH23+CBM50+CBM50 (1): HP431_08880 (MltD) [QKF27509.1]
GH24 (5): HP431_08240 [QKF27397.1]; HP431_01740 [QKF26203.1]; HP431_06850 (RrrD) [QKF27139.1]; HP431_23345 [QKF30095.1]; HP431_24170 [QKF30241.1]
GH25 (1): HP431_22480 [QKF29953.1]
GH31 (2): HP431_12980 (YihQ) [QKF28243.1]; HP431_14145 (YicI) [QKF28449.1]
GH32 (1): HP431_21295 [QKF29729.1]
GH37 (2): HP431_03555 (TreA) [QKF26529.1]; HP431_14875 (TreF) [QKF28588.1]
GH38 (1): HP431_05805 (MngB) [QKF26950.1]
GH63 (1): HP431_17020 (YgjK) [QKF28990.1]
GH65 (1): HP431_02920 (YcjT) [QKF26415.1]
GH73 (1): HP431_04045 (FlgJ) [QKF26625.1]
GH77 (1): HP431_15405 (MalQ) [QKF28686.1]
GH102 (1): HP431_18790 (MltA) [QKF29297.1]
GH103 (1): HP431_19495 (MltB) [QKF29417.1]
GH127 (1): HP431_14530 [QKF28523.1]
GH186 (2): HP431_04205 (MdoG) [QKF30294.1]; HP431_02555 (OpgD) [QKF26345.1]
GHnc (7): HP431_18580 [QKF29262.1]; HP431_14610 [QKF28539.1]; HP431_26070 [QKF30761.1]; HP431_26310 [QKF30813.1]; HP431_25750 [QKF30706.1]; HP431_24845 [QKF30555.1]; HP431_03970 (YceG) [QKF26610.1]
GT1 (1): HP431_24280 (IroB) [QKF30461.1]
GT2 (12): HP431_14305 [QKF28479.1]; HP431_14805 (BcsA) [QKF28574.1]; HP431_21760 (ArnC) [QKF29820.1]; HP431_14340 (WaaH) [QKF28486.1]; HP431_04320 (PgaC) [QKF26675.1]; HP431_07850 [QKF27328.1]; HP431_04200 (MdoH) [QKF26655.1]; HP431_22785 [QKF30006.1]; HP431_22780 [QKF30436.1]; HP431_22800 [QKF30009.1]; HP431_22700 (WcaE) [QKF29992.1]; HP431_22680 (WcaA) [QKF29988.1]
GT4 (4): HP431_14275 [QKF28473.1]; HP431_22755 (WcaL) [QKF30002.1]; HP431_25095 (CapU) [QKF30597.1]; HP431_22725 (WcaI) [QKF29996.1]
GT5 (1): HP431_15330 (GlgA) [QKF28673.1]
GT8 (3): HP431_14285 (WaaO) [QKF28475.1]; HP431_14300 [QKF28478.1]; HP431_14290 [QKF28476.1]
GT9 (3): HP431_14270 (RfaQ) [QKF28472.1]; HP431_14320 (RfaF) [QKF28482.1]; HP431_14315 (RfaC) [QKF28481.1]
GT19 (1): HP431_09035 (LpxB) [QKF27533.1]
GT20 (1): HP431_23865 (OtsA) [QKF30185.1]
GT25 (1): HP431_22790 (fragment) [QKF30007.1]
GT26 (1): HP431_13410 (RffM) [QKF28316.1]
GT28 (1): HP431_09485 (MurG) [QKF27619.1]
GT30 (1): HP431_14265 (WaaA) [QKF28471.1]
GT35 (2): HP431_15335 (GlgP) [QKF28674.1]; HP431_15400 (MalP) [QKF28685.1]
GT51 (4): HP431_16355 (MtgA) [QKF28864.1]; HP431_09195 (MrcB) [QKF27563.1]; HP431_15515 (MrcA) [QKF28708.1]; HP431_20555 (PbpC) [QKF29598.1]
GT56 (1): HP431_13420 (RffT) [QKF28318.1]
GT83 (1): HP431_21745 (ArnT) [QKF29817.1]
GT119 (2): HP431_06270 (MrdB) [QKF27031.1]; HP431_09490 (FtsW) [QKF27620.1]
GT120 (1): HP431_13415 (WzyE) [QKF28317.1]
GT121 (1): HP431_14310 [QKF28480.1]
GTnc (1): HP431_22690 (WcaC) [QKF29990.1]
CE4+GH153 (1): HP431_04315 (PgaB) [QKF26674.1]
CE8 (1): HP431_05600 [QKF26918.1]
CE9 (2): HP431_16730 (NagA) [QKF28935.1]; HP431_06075 (NagA) [QKF27000.1]
CE11 (1): HP431_09455 (LpxC) [QKF27613.1]
CBM34+GH13 (1): HP431_07670 (MalZ) [QKF27294.1]
CBM48+GH13 (2): HP431_15320 (GlgX) [QKF28671.1]; HP431_15315 (GlgB) [QKF28670.1]
CBM50 (4): HP431_18490 [QKF29253.1]; HP431_00210 (MepM) [QKF25922.1]; HP431_19115 (NlpD) [QKF29358.1]; HP431_19675 (KbP) [QKF29448.1]

The entry described above is Escherichia coli CP55_Sichuan.